Organism: Mus musculus (translated from human by orthology)
Evidence: text mining, prediction, high-throughput screens or automatic expansion of pathway diagrams; not curated as such by hand

Text-mined or predicted regulation:
- Transcription factors without a cited paper, each regulates transcription of [this gene product]: Bcl11a, Max, Nanog [ENCODE-distal]; Cebpa [PAZAR, ReMap, DoRothEA confidence B]; Creb3, Elf3, Ikzf1, Onecut1, Tead2, Zfp644 [ReMap, DoRothEA confidence D]; Ctcf, Egr1, Fos, Foxa1, Foxp1, Gata2, Tfap2c, Tp53 [PAZAR, DoRothEA confidence D]; Ep300 [ENCODE-distal, ENCODE-proximal]; Esr1 [HOCOMOCO, PAZAR, DoRothEA confidence C]; Jun [ENCODE-proximal]; Stat1 [ENCODE-proximal, PAZAR, DoRothEA confidence D]

Target: Nnmt
Identifier: O55239
Protein name: Nicotinamide N-methyltransferase